Pathway: Hippo signaling pathway - multiple species - Bactrocera oleae (olive fruit fly)
KEGG pathway bod04392
Organism: Bactrocera oleae (olive fruit fly) (Eukaryotes > Animals > Insects > Diptera)
The steps and any description are KEGG's general ones. This genome's genes are matched to them by orthology.
Class: Environmental Information Processing > Signal transduction

Interactions and regulation (reference wiring, genes placed by orthology)
ds indirectly activates the complex of kibra + Mer.
ft indirectly activates the complex of kibra + Mer.
dco indirectly activates the complex of kibra + Mer.
kibra indirectly activates the complex of sav + hpo.
Rassf inhibits hpo.
hpo activates wts and mats by phosphorylation.
wts inhibits yki by phosphorylation.
jub inhibits sav and wts.
yki binds sd.
ds indirectly activates the complex of kibra + Mer + ex.
ft indirectly activates the complex of kibra + Mer + ex.
dco indirectly activates the complex of kibra + Mer + ex.
kibra indirectly activates the complex of sav + hpo.
wts inhibits yki.
Pak3 indirectly activates sd.

Genes
ds (106622455): protein dachsous [K16507]
ft (106625486): cadherin-related tumor suppressor [K16669]
dco (106618412): discs overgrown protein kinase [K08960; EC 2.7.11.1]
Mer (106619058): moesin/ezrin/radixin homolog 2 [K16684]
kibra (106617323): protein kibra [K16685]
hpo (106620037): serine/threonine-protein kinase hippo [K04412]
sav (106619468): scaffold protein salvador [K16686]
wts (106615201): serine/threonine-protein kinase Warts [K08791; EC 2.7.11.1]
mats (106616163): MOB kinase activator-like 1 [K06685]
jub (106622531): LIM domain-containing protein jub [K16682]
yki (106617567): transcriptional coactivator yorkie isoform X1 [K16687]
sd (106626366): protein scalloped isoform X1 [K09448]
ex (106615011): protein expanded [K16683]
Rassf (106623025): serine-rich adhesin for platelets [K09851]
Pak3 (106621651): serine/threonine-protein kinase PAK 2 [K04409; EC 2.7.11.1]
